Ribosome biogenesis in eukaryotes - Candidatus Nitrosotenuis sp. DW1
KEGG pathway niu03008
Organism: Candidatus Nitrosotenuis sp. DW1 (Prokaryotes > Archaea > Nitrososphaerota > Nitrosotenuis)
The steps and any description are KEGG's general ones. This genome's genes are matched to them by orthology.
Class: Genetic Information Processing > Translation

Ribosomes are the cellular factories responsible for making proteins. In eukaryotes, ribosome biogenesis involves the production and correct assembly of four rRNAs and about 80 ribosomal proteins. It requires hundreds of factors not present in the mature particle. In the absence of these proteins, ribosome biogenesis is stalled and cell growth is terminated even under optimal growth conditions. The primary pre-rRNA transcript is assembled into the 90S pre-ribosome, which contains both 40S and 60S assembly factors. Within this complex, the pre-rRNA is cleaved. pre-60S ribosomes are subjected to several sequential processing steps in the nucleoplasm involving numerous assembly intermediates before it is exported to the cytoplasm and matured into the 60S ribosomal subunit. The pre-40S ribosome is matured to the small ribosomal subunit in the cytoplasm by cleavage.

Genes
- DSQ19_07845: ribonucleotide-diphosphate reductase subunit beta [K14564]
- DSQ19_10060: RNA-protein complex protein Nop10 [K11130]
- DSQ19_00830: ribosome biogenesis protein [K14568; EC 2.1.1.260]
- DSQ19_04655: ribonuclease P protein subunit [K03538; EC 3.1.26.5]
- DSQ19_08975: translation initiation factor IF-6 [K03264]
- DSQ19_02240: ribosome assembly factor SBDS [K14574]
- DSQ19_01570: shikimate kinase [K18532; EC 2.7.4.3]
- DSQ19_07950: serine protein kinase RIO [K07178; EC 2.7.11.1]
